# Folate biosynthesis - Fulvitalea axinellae
KEGG pathway fax00790
Organism: Fulvitalea axinellae (Prokaryotes > Bacteria > Bacteroidota > Fulvitalea)
The steps and any description are KEGG's general ones. This genome's genes are matched to them by orthology.
Class: Metabolism > Metabolism of cofactors and vitamins

Tetrahydrofolate biosynthesis, GTP => THF (module M00126, complete in this genome)
(1) GTP => Formamidopyrimidine nucleoside triphosphate. GTP + H2O <=> Formamidopyrimidine nucleoside triphosphate (R00428, EC 3.5.4.16). Catalysed by GTP cyclohydrolase IA: folE1 (FUAX_18140), folE2 (FUAX_30980).
(2) Formamidopyrimidine nucleoside triphosphate => 2,5-Diaminopyrimidine nucleoside triphosphate. Formamidopyrimidine nucleoside triphosphate + H2O <=> 2,5-Diaminopyrimidine nucleoside triphosphate + Formate (R05046, EC 3.5.4.16). Catalysed by GTP cyclohydrolase IA: folE1, folE2.
(3) 2,5-Diaminopyrimidine nucleoside triphosphate <=> 2,5-Diamino-6-(5'-triphosphoryl-3',4'-trihydroxy-2'-oxopentyl)-amino-4-oxopyrimidine (R05048, EC 3.5.4.16). Catalysed by GTP cyclohydrolase IA: folE1, folE2.
(4) 2,5-Diamino-6-(5'-triphosphoryl-3',4'-trihydroxy-2'-oxopentyl)-amino-4-oxopyrimidine => 7,8-Dihydroneopterin 3'-triphosphate. 7,8-Dihydroneopterin 3'-triphosphate + H2O <=> 2,5-Diamino-6-(5'-triphosphoryl-3',4'-trihydroxy-2'-oxopentyl)-amino-4-oxopyrimidine (R04639, EC 3.5.4.16). Catalysed by GTP cyclohydrolase IA: folE1, folE2.
(5) 7,8-Dihydroneopterin 3'-triphosphate => Dihydroneopterin phosphate. Reaction R04638. No gene is listed for this step.
(6) Dihydroneopterin phosphate => 7,8-Dihydroneopterin. Reaction R04621. No gene is listed for this step.
- Alternative to steps 5-6: 7,8-Dihydroneopterin 3'-triphosphate => 7,8-Dihydroneopterin. 7,8-Dihydroneopterin 3'-triphosphate + 3 H2O <=> 7,8-Dihydroneopterin + 3 Orthophosphate (R04620, EC 3.1.3.1). Catalysed by alkaline phosphatase: FUAX_26210, FUAX_46610; alkaline phosphatase D: FUAX_38910, phoD (FUAX_51240).
(7) 7,8-Dihydroneopterin => 6-(Hydroxymethyl)-7,8-dihydropterin. 7,8-Dihydroneopterin <=> Glycolaldehyde + 6-(Hydroxymethyl)-7,8-dihydropterin (R03504, EC 4.1.2.25). Catalysed by 7,8-dihydroneopterin aldolase/epimerase/oxygenase: FUAX_26880.
(8) 6-(Hydroxymethyl)-7,8-dihydropterin => 6-Hydroxymethyl-7,8-dihydropterin diphosphate. ATP + 6-(Hydroxymethyl)-7,8-dihydropterin <=> AMP + 6-Hydroxymethyl-7,8-dihydropterin diphosphate (R03503, EC 2.7.6.3). Catalysed by 2-amino-4-hydroxy-6-hydroxymethyldihydropteridine diphosphokinase: folK (FUAX_16380).
(9) From the product of step 7: 6-(Hydroxymethyl)-7,8-dihydropterin => Dihydropteroate. 6-(Hydroxymethyl)-7,8-dihydropterin + 4-Aminobenzoate <=> Dihydropteroate + H2O (R03066, EC 2.5.1.15). Catalysed by dihydropteroate synthase: folP (FUAX_03660).
(10) From the product of step 8: 6-Hydroxymethyl-7,8-dihydropterin diphosphate => Dihydropteroate. 6-Hydroxymethyl-7,8-dihydropterin diphosphate + 4-Aminobenzoate <=> Diphosphate + Dihydropteroate (R03067, EC 2.5.1.15). Catalysed by dihydropteroate synthase: folP.
(11) Dihydropteroate => Dihydrofolate. ATP + Dihydropteroate + L-Glutamate <=> ADP + Orthophosphate + Dihydrofolate (R02237, EC 6.3.2.12, 6.3.2.17). Catalysed by dihydrofolate synthase / folylpolyglutamate synthase: FUAX_16980.
(12) Dihydrofolate <=> Tetrahydrofolate. Tetrahydrofolate + NAD+ <=> Dihydrofolate + NADH + H+ (R00936, EC 1.5.1.3). Catalysed by dihydrofolate reductase: dfrA_2 (FUAX_36760). Alternatively: Tetrahydrofolate + NADP+ <=> Dihydrofolate + NADPH + H+ (R00939, EC 1.5.1.3). Catalysed by dihydrofolate reductase: dfrA_2.

PreQ1 biosynthesis, GTP => 7-Aminomethyl-7-deazaguanine (module M00988, partly present)
(1) GTP => Formamidopyrimidine nucleoside triphosphate. Reaction R00428 (folE1, folE2), as in step 1 of module M00126.
(2) Formamidopyrimidine nucleoside triphosphate => 2,5-Diaminopyrimidine nucleoside triphosphate. Reaction R05046 (folE1, folE2), as in step 2 of module M00126.
(3) 2,5-Diaminopyrimidine nucleoside triphosphate => 2,5-Diamino-6-(5'-triphosphoryl-3',4'-trihydroxy-2'-oxopentyl)-amino-4-oxopyrimidine. Reaction R05048 (folE1, folE2), as in step 3 of module M00126.
(4) 2,5-Diamino-6-(5'-triphosphoryl-3',4'-trihydroxy-2'-oxopentyl)-amino-4-oxopyrimidine => 7,8-Dihydroneopterin 3'-triphosphate. Reaction R04639 (folE1, folE2), as in step 4 of module M00126.
(5) 7,8-Dihydroneopterin 3'-triphosphate => 6-Carboxy-5,6,7,8-tetrahydropterin. 7,8-Dihydroneopterin 3'-triphosphate + H2O <=> 6-Carboxy-5,6,7,8-tetrahydropterin + Acetaldehyde + Triphosphate (R09959, EC 4.1.2.50). Catalysed by 6-pyruvoyltetrahydropterin/6-carboxytetrahydropterin synthase: FUAX_28450, ygcM (FUAX_30970).
(6) 6-Carboxy-5,6,7,8-tetrahydropterin => 7-Carboxy-7-carbaguanine. 6-Carboxy-5,6,7,8-tetrahydropterin <=> 7-Carboxy-7-carbaguanine + Ammonia (R10002, EC 4.3.99.3). Catalysed by 7-carboxy-7-deazaguanine synthase: queE (FUAX_14360).
(7) 7-Carboxy-7-carbaguanine => 7-Cyano-7-carbaguanine. Reaction R09978. No gene is listed for this step.
(8) 7-Cyano-7-carbaguanine => 7-Aminomethyl-7-carbaguanine. Reaction R07605. No gene is listed for this step.

Further reactions
- GTP => 2,5-Diamino-6-(5-phospho-D-ribosylamino)pyrimidin-4(3H)-one. GTP + 4 H2O <=> Formate + 2,5-Diamino-6-(5-phospho-D-ribosylamino)pyrimidin-4(3H)-one + 2 Orthophosphate (R00425, EC 3.5.4.25). Catalysed by 3,4-dihydroxy 2-butanone 4-phosphate synthase / GTP cyclohydrolase II: ribBA (FUAX_11820).
- 7,8-Dihydroneopterin 3'-triphosphate => 6-Pyruvoyltetrahydropterin. 7,8-Dihydroneopterin 3'-triphosphate <=> 6-Pyruvoyltetrahydropterin + Triphosphate (R04286, EC 4.2.3.12). Catalysed by 6-pyruvoyltetrahydropterin/6-carboxytetrahydropterin synthase: FUAX_28450, ygcM.
- GTP => (8S)-3',8-Cyclo-7,8-dihydroguanosine 5'-triphosphate. GTP + S-Adenosyl-L-methionine + Reduced acceptor <=> (8S)-3',8-Cyclo-7,8-dihydroguanosine 5'-triphosphate + 5'-Deoxyadenosine + L-Methionine + Acceptor (R09394, EC 4.1.99.22). Catalysed by GTP 3',8-cyclase: moaA (FUAX_19660).
- Precursor Z => Molybdopterin. Precursor Z + 2 Thiocarboxy-[sulfur-carrier protein] <=> Molybdopterin + 2 Sulfur-carrier protein (R09395, EC 2.8.1.12). Catalysed by molybdopterin synthase catalytic subunit: FUAX_19640.
- Adenylated molybdopterin => Molybdoenzyme molybdenum cofactor. Adenylated molybdopterin + Molybdate <=> Molybdoenzyme molybdenum cofactor + AMP + H2O (R09735, EC 2.10.1.1). Catalysed by molybdopterin molybdotransferase: FUAX_19580.
- 7,8-Dihydroneopterin => 7,8-Dihydroxanthopterin. 7,8-Dihydroneopterin + Oxygen <=> 7,8-Dihydroxanthopterin + Formate + Glycolaldehyde (R11037, EC 1.13.11.81). Catalysed by 7,8-dihydroneopterin aldolase/epimerase/oxygenase: FUAX_26880.
- 7,8-Dihydroneopterin <=> 7,8-Dihydromonapterin (R11073, EC 5.1.99.8). Catalysed by 7,8-dihydroneopterin aldolase/epimerase/oxygenase: FUAX_26880.
- Dihydrofolate <=> Folate. Dihydrofolate + NAD+ <=> Folate + NADH + H+ (R02235, EC 1.5.1.3). Catalysed by dihydrofolate reductase: dfrA_2.
- Folate => Tetrahydrofolate. Tetrahydrofolate + 2 NAD+ <=> Folate + 2 NADH + 2 H+ (R00937, EC 1.5.1.3). Catalysed by dihydrofolate reductase: dfrA_2.
- Tetrahydrofolate <=> THF-L-glutamate. ATP + Tetrahydrofolate + L-Glutamate <=> ADP + Orthophosphate + THF-L-glutamate (R00942, EC 6.3.2.17). Catalysed by dihydrofolate synthase / folylpolyglutamate synthase: FUAX_16980.
- Folate => Tetrahydrofolate. Tetrahydrofolate + 2 NADP+ <=> Folate + 2 NADPH + 2 H+ (R00940, EC 1.5.1.3). Catalysed by dihydrofolate reductase: dfrA_2.
- Dihydrofolate <=> Folate. Dihydrofolate + NADP+ <=> Folate + NADPH + H+ (R02236, EC 1.5.1.3). Catalysed by dihydrofolate reductase: dfrA_2.
- Tetrahydrobiopterin => 4a-Hydroxytetrahydrobiopterin. L-Phenylalanine + Tetrahydrobiopterin + Oxygen <=> L-Tyrosine + 4a-Hydroxytetrahydrobiopterin (R07211, EC 1.14.16.1). Catalysed by phenylalanine-4-hydroxylase: FUAX_23850.
- 4a-Hydroxytetrahydrobiopterin => Dihydrobiopterin. 4a-Hydroxytetrahydrobiopterin <=> Dihydrobiopterin + H2O (R04734, EC 4.2.1.96). Catalysed by 4a-hydroxytetrahydrobiopterin dehydratase: FUAX_00720.
- 7,8-Dihydrobiopterin => Tetrahydrobiopterin. Tetrahydrobiopterin + NADP+ <=> 7,8-Dihydrobiopterin + NADPH + H+ (R11765, EC 1.5.1.3). Catalysed by dihydrofolate reductase: dfrA_2.
- Chorismate => 4-Amino-4-deoxychorismate. Chorismate + L-Glutamine <=> 4-Amino-4-deoxychorismate + L-Glutamate (R01716, EC 2.6.1.85). Catalysed by para-aminobenzoate synthetase component I: pabB (FUAX_21650).
- Chorismate => 4-Amino-4-deoxychorismate. Chorismate + 2 L-Glutamine + H2O <=> 4-Amino-4-deoxychorismate + 2 L-Glutamate + Ammonia (R12939, EC 2.6.1.123). Catalysed by 4-amino-4-deoxychorismate synthase (2-amino-4-deoxychorismate-forming) component II: FUAX_10270.
- THF-polyglutamate <=> THF-polyglutamate. ATP + THF-polyglutamate(n) + L-Glutamate <=> ADP + Orthophosphate + THF-polyglutamate(n+1) (R04241, EC 6.3.2.17). Catalysed by dihydrofolate synthase / folylpolyglutamate synthase: FUAX_16980.

Modules complete in this genome
- Tetrahydrofolate biosynthesis, GTP => THF (M00126)
